Organism: Rattus norvegicus (translated from human by orthology)
Evidence: text mining, prediction, high-throughput screens or automatic expansion of pathway diagrams; not curated as such by hand

Text-mined or predicted regulation:
1. A0A8I6AKC1 induces transcription of [this gene product] [ExTRI; PMID 10799590, 7988559]
2. A6HB98 induces transcription of [this gene product] [ExTRI; PMID 17963943, 19279104]
3. Nfkb2 induces transcription of [this gene product] [ExTRI; PMID 19860880, 22083306]
4. Rbpj induces transcription of [this gene product] [ExTRI; PMID 15710417, 7988559]
5. Tp53 (Cellular tumor antigen p53) induces transcription of [this gene product] [ExTRI; PMID 15829976, 22266808]
6. A0A0G2JSI8 induces transcription of [this gene product] [ExTRI; PMID 7880441]
7. A0A0G2K7Q3 induces transcription of [this gene product] [ExTRI; PMID 21710493]
8. A6J1K2 induces transcription of [this gene product] [ExTRI; PMID 20950450]
9. A6J8V5 induces transcription of [this gene product] [ExTRI; PMID 17963943]
10. A6JNM5 induces transcription of [this gene product] [ExTRI; PMID 21752916]
11. A6K1L8 induces transcription of [this gene product] [ExTRI; PMID 10575541]
12. Dnmt3a (DNA (cytosine-5)-methyltransferase 3A) induces transcription of [this gene product] [ExTRI; PMID 21752916]
13. Hr induces transcription of [this gene product] [ExTRI; PMID 19279104]
14. Id1 (DNA-binding protein inhibitor ID-1) induces transcription of [this gene product] [ExTRI; PMID 20565867]
15. Id3 (DNA-binding protein inhibitor ID-3) induces transcription of [this gene product] [ExTRI; PMID 10575541]
16. Myc (Myc proto-oncogene protein) induces transcription of [this gene product] [ExTRI; PMID 15595642]
17. Ncoa2 induces transcription of [this gene product] [ExTRI; PMID 22581837]
18. Nfkbib induces transcription of [this gene product] [ExTRI; PMID 15609310]
19. Nkx3-1 induces transcription of [this gene product] [ExTRI; PMID 15613549]
20. Pou4f2 (POU domain, class 4, transcription factor 2) induces transcription of [this gene product] [ExTRI; PMID 7595375]
21. Sp1 (Transcription factor Sp1) induces transcription of [this gene product] [ExTRI; PMID 10497114]
22. Sp3 induces transcription of [this gene product] [ExTRI; PMID 10497114]
23. Spi1 induces transcription of [this gene product] [ExTRI; PMID 7988559]
24. Tfap2a induces transcription of [this gene product] [ExTRI; PMID 17546492]
25. Transcription factors without a cited paper, each regulates transcription of [this gene product]: A0A8I5ZMQ8, E2f4, Esr1, Fos, Foxp1, Hnf4a, Tfap2c [PAZAR, DoRothEA confidence D]; A6JIQ4 [ARACNe-GTEx, ENCODE-proximal, ReMap, DoRothEA confidence C]; Creb3l1, Foxp2, Irf2, Kdm5b, Mynn, Smad5, Sp4 [ReMap, DoRothEA confidence D]; Egr1 [HOCOMOCO, PAZAR, DoRothEA confidence C]; Ep300 [ENCODE-distal]; Zbtb7a [ENCODE-proximal]

Target: Pdlim7
Identifier: Q9Z1Z9
Protein name: PDZ and LIM domain protein 7